# Taurine and hypotaurine metabolism - Crassostrea virginica (eastern oyster)
KEGG pathway cvn00430
Organism: Crassostrea virginica (eastern oyster) (Eukaryotes > Animals > other Protostomes > Mollusks)
Derived from the reference map by orthology, which does not show that the pathway is active here.
Class: Metabolism > Metabolism of other amino acids

Reactions:
  L-Cysteine => 3-Sulfino-L-alanine. L-Cysteine + Oxygen <=> 3-Sulfino-L-alanine (R00893, EC 1.13.11.20). Catalysed by cysteine dioxygenase: 111110958, 111112917, 111114586, 111114600, 111114630, 111115384, 111116809, 111117140.
  L-Cysteate => Taurine. L-Cysteate <=> Taurine + CO2 (R01682, EC 4.1.1.15, 4.1.1.29). Catalysed by glutamate decarboxylase: 111122875; sulfinoalanine decarboxylase / aspartate 1-decarboxylase: 111099052, 111127946, 111131388, 111135375, 111138329.
  Taurine => 5-L-Glutamyl-taurine. (5-L-Glutamyl)-peptide + Taurine <=> Peptide + 5-L-Glutamyl-taurine (R01687, EC 2.3.2.2). Catalysed by gamma-glutamyltranspeptidase / glutathione hydrolase: 111122278, 111126728; gamma-glutamyltranspeptidase / glutathione hydrolase / leukotriene-C4 hydrolase: 111102064, 111124674, 111124675, 111136420.
  Taurine => Taurocholate. Choloyl-CoA + Taurine <=> CoA + Taurocholate (R03720, EC 2.3.1.65). Catalysed by bile acid-CoA:amino acid N-acyltransferase: 111131209, 111131381.
  3-Sulfino-L-alanine => Hypotaurine. 3-Sulfino-L-alanine <=> Hypotaurine + CO2 (R02466, EC 4.1.1.15, 4.1.1.29). Catalysed by glutamate decarboxylase: 111122875; sulfinoalanine decarboxylase / aspartate 1-decarboxylase: 111099052, 111127946, 111131388, 111135375, 111138329.
  Hypotaurine => Taurine. Hypotaurine + NADPH + H+ + Oxygen <=> Taurine + NADP+ + H2O (R12959, EC 1.8.1.-). Catalysed by dimethylaniline monooxygenase (N-oxide forming) / hypotaurine monooxygenase: 111122888, 111128450, 111132492, 111135113, 111137336, 111137473.
  Cysteamine => Hypotaurine. Cysteamine + Oxygen <=> Hypotaurine (R02467, EC 1.13.11.19). Catalysed by cysteamine dioxygenase: 111126141.

Compounds on the reference map, across all species:
Pyruvate; Acetyl-CoA; L-Glutamate; 2-Oxoglutarate; Acetate; L-Alanine; Acetaldehyde; Sulfite; L-Cysteine; Acetyl phosphate; Taurine; L-Cysteate; Hypotaurine; Sulfoacetaldehyde; 3-Sulfino-L-alanine; Cysteamine; Taurocyamine; N-Phosphotaurocyamine; Taurocholate; 2-Hydroxyethanesulfonate; 5-L-Glutamyl-taurine; Aminoacetaldehyde; Sulfoacetate; Sulfoacetyl-CoA

Related pathways:
  Cysteine and methionine metabolism; Glutathione metabolism; Pyruvate metabolism; Sulfur metabolism
